One subsystem of Gut microbiome atlas model msp_1846, a genome-scale metabolic model of unclassified Faecalibacterium (metagenomic species pangenome msp_1846): 3 reactions.
The model file names no subsystems; reactions are grouped by the subsystem or pathway that their identifiers have in BiGG, VMH, KEGG or MetaCyc, so a group may be only a fragment of its pathway.

- H2O + trans-2-Enoyl-OPC8-CoA -> 3-Hydroxy-OPC8-CoA in the cytosol. rxn07679 (EC 4.2.1.17, 4.2.1.74), no gene assigned.
- H2O + trans-2-Enoyl-OPC6-CoA -> 3-Hydroxy-OPC6-CoA in the cytosol. rxn07683 (EC 4.2.1.17, 4.2.1.74), no gene assigned.
- H2O + trans-2-Enoyl-OPC4-CoA -> 3-Hydroxy-OPC4-CoA in the cytosol. rxn07687 (EC 4.2.1.17, 4.2.1.74), no gene assigned.

Subsystem: alpha-Linolenic acid metabolism